Selenocompound metabolism - Paraburkholderia tropica
KEGG pathway ptro00450
Organism: Paraburkholderia tropica (Prokaryotes > Bacteria > Betaproteobacteria > Paraburkholderia)
Genes are placed on KEGG's reference pathway by orthology. The organism may not use every step.
Only part of this genome's gene assignments is listed here.
Class: Metabolism > Metabolism of other amino acids

Reactions
  L-Selenocysteine => L-Alanine + Hydrogen selenide. L-Selenocysteine + Reduced acceptor <=> Hydrogen selenide + L-Alanine + Acceptor (R03599, EC 4.4.1.16). Catalysed by cysteine desulfurase / selenocysteine lyase: G5S35_28385.
  Hydrogen selenide => Selenophosphoric acid. ATP + Hydrogen selenide + H2O <=> AMP + Selenophosphoric acid + Orthophosphate (R03595, EC 2.7.9.3). Catalysed by selenide, water dikinase: selD (G5S35_20015).
  L-Seryl-tRNA(Sec) + Selenophosphoric acid => L-Selenocysteinyl-tRNA(Sec). L-Seryl-tRNA(Sec) + Selenophosphoric acid <=> L-Selenocysteinyl-tRNA(Sec) + Orthophosphate (R08219, EC 2.9.1.1). Catalysed by L-seryl-tRNA(Ser) seleniumtransferase: G5S35_18365.
  Selenate => Adenylyl selenate. ATP + Selenate <=> Diphosphate + Adenylyl selenate (R04929, EC 2.7.7.4). Catalysed by sulfate adenylyltransferase subunit 1: G5S35_03395; sulfate adenylyltransferase subunit 2: cysD (G5S35_03390).
  L-Selenocystathionine => Selenohomocysteine. L-Selenocystathionine + H2O <=> Selenohomocysteine + Ammonia + Pyruvate (R04941, EC 4.4.1.13). Catalysed by cysteine-S-conjugate beta-lyase: G5S35_07580.
  Selenohomocysteine => L-Selenomethionine. Selenohomocysteine + 5-Methyltetrahydropteroyltri-L-glutamate <=> L-Selenomethionine + Tetrahydropteroyltri-L-glutamate (R09365, EC 2.1.1.13, 2.1.1.14). Catalysed by 5-methyltetrahydrofolate--homocysteine methyltransferase: metH (G5S35_00855), G5S35_00860; 5-methyltetrahydropteroyltriglutamate--homocysteine methyltransferase: G5S35_22960, metE (G5S35_32570).
  L-Selenomethionine => Selenomethionyl-tRNA(Met). ATP + L-Selenomethionine + tRNA(Met) <=> AMP + Diphosphate + Selenomethionyl-tRNA(Met) (R04773, EC 6.1.1.10). Catalysed by methionyl-tRNA synthetase: metG (G5S35_03600), G5S35_37455.
